Pathway: Flagellar assembly - Fretibacter rubidus
KEGG pathway frb02040
Organism: Fretibacter rubidus (Prokaryotes > Bacteria > Alphaproteobacteria > Fretibacter)
Derived from the reference map by orthology, which does not show that the pathway is active here.
Only part of this genome's gene assignments is listed here.
Class: Cellular Processes > Cell motility

## Genes
flgC (AB6B37_11080): flagellar basal-body rod protein FlgC [K02388]
fliF (AB6B37_11070): flagellar M-ring protein FliF [K02409]
fliP (AB6B37_11015): flagellar biosynthesis protein FliP [K02419]
rpoD (AB6B37_08865): RNA polymerase primary sigma factor [K03086]
rpoN (AB6B37_12975): RNA polymerase sigma-54 factor [K03092]
